L-threonine biosynthesis in Sulfuracidifex metallicus DSM 6482 = JCM 9184

Class: Amino-acid biosynthesis. Proteins placed by automatic annotation (unreviewed entries).

Sub-pathway: L-threonine from L-aspartate
Step 1 of 5: aspartate kinase (EC 2.7.2.4). Genes: GC250_00400 (A0A6A9QJQ9)
  L-aspartate + ATP = 4-phospho-L-aspartate + ADP [RHEA:23776]
Step 4 of 5: homoserine kinase (EC 2.7.1.39). Genes: thrB (GC250_07400, A0A6A9QQ08)
  L-homoserine + ATP = O-phospho-L-homoserine + ADP + H(+) [RHEA:13985]
Step 5 of 5: threonine synthase (EC 4.2.3.1). Genes: GC250_00395 (A0A6A9QFF5)
  O-phospho-L-homoserine + H2O = L-threonine + phosphate [RHEA:10840]

Not placed at a step:
Other members. Genes: GC250_01655 (A0A6A9QJ07)
